Pathway: Pentose and glucuronate interconversions - Phytophthora infestans
KEGG pathway pif00040
Organism: Phytophthora infestans (Eukaryotes > Protists > Stramenopiles > Oomycetes)
The steps and any description are KEGG's general ones. This genome's genes are matched to them by orthology.
Class: Metabolism > Carbohydrate metabolism

## Pectin degradation (module M00081, partly present)
1. Pectin => Pectate. Pectin + n H2O <=> n Methanol + Pectate (R02362, EC 3.1.1.11). Catalysed by pectinesterase: PITG_01029, PITG_02545, PITG_04325, PITG_06560, PITG_08863, PITG_08910, PITG_08911, PITG_08912, PITG_08914, PITG_18907.
2. Pectate => Digalacturonate. Pectate + H2O <=> Digalacturonate + Pectate (R02360, EC 3.2.1.15). Catalysed by polygalacturonase: PITG_10255, PITG_10880, PITG_16822, PITG_16824, PITG_16825, PITG_17899, PITG_19455, PITG_19619, PITG_19620, PITG_19623, PITG_19624, PITG_19625, PITG_19634, PITG_19637, PITG_19649, PITG_19653, PITG_19985, PITG_21245, PITG_21247, PITG_21248, PITG_21925.
3. Digalacturonate => D-Galacturonate. Reaction R07413. No gene is listed for this step.

## Further reactions
- UDP-glucose <=> UDP-glucuronate. UDP-glucose + H2O + 2 NAD+ <=> UDP-glucuronate + 2 NADH + 2 H+ (R00286, EC 1.1.1.22). Catalysed by UDPglucose 6-dehydrogenase: PITG_18375.
- D-Glucuronate <=> L-Gulonate. L-Gulonate + NADP+ <=> D-Glucuronate + NADPH + H+ (R01481, EC 1.1.1.2). Catalysed by alcohol dehydrogenase (NADP+): PITG_00972, PITG_02188, PITG_08842, PITG_08843, PITG_08844, PITG_08845, PITG_08846, PITG_08850, PITG_08866, PITG_08867, PITG_08869, PITG_10855, PITG_11623, PITG_17046, PITG_21743, PITG_21744.
- Xylitol <=> D-Xylulose. Xylitol + NAD+ <=> D-Xylulose + NADH + H+ (R01896, EC 1.1.1.9). Catalysed by D-xylulose reductase: PITG_04121, PITG_04983, PITG_04985, PITG_04989.
- D-Xylulose <=> D-Xylulose 5-phosphate. ATP + D-Xylulose <=> ADP + D-Xylulose 5-phosphate (R01639, EC 2.7.1.17). Catalysed by xylulokinase: PITG_00452.
- D-Glucose 1-phosphate => UDP-glucose. UTP + D-Glucose 1-phosphate <=> Diphosphate + UDP-glucose (R00289, EC 2.7.7.64, 2.7.7.9). Catalysed by UTP--glucose-1-phosphate uridylyltransferase: PITG_16359; UDP-sugar pyrophosphorylase: PITG_10315.
- D-Glucuronate 1-phosphate <=> UDP-glucuronate. UTP + D-Glucuronate 1-phosphate <=> Diphosphate + UDP-glucuronate (R01381, EC 2.7.7.64). Catalysed by UDP-sugar pyrophosphorylase: PITG_10315.
- D-Xylose => D-Xylonolactone. D-Xylose + NADP+ <=> D-Xylonolactone + NADPH + H+ (R01430, EC 1.1.1.179). Catalysed by dihydrodiol dehydrogenase / D-xylose 1-dehydrogenase (NADP): PITG_14355, PITG_14356, PITG_14357, PITG_14358, PITG_18534, PITG_18535, PITG_18536, PITG_18537.
- D-Xylose <=> D-Xylulose (R01432, EC 5.3.1.5). Catalysed by xylose isomerase: PITG_07905.
- Pectate => D-Galacturonate. Pectate + H2O <=> D-Galacturonate + Pectate (R01982, EC 3.2.1.15). Catalysed by polygalacturonase: PITG_10255, PITG_10880, PITG_16822, PITG_16824, PITG_16825, PITG_17899, PITG_19455, PITG_19619, PITG_19620, PITG_19623, PITG_19624, PITG_19625, PITG_19634, PITG_19637, PITG_19649, PITG_19653, PITG_19985, PITG_21245, PITG_21247, PITG_21248, PITG_21925.
- Pectate => 4-(4-Deoxy-alpha-D-gluc-4-enuronosyl)-D-galacturonate. Pectate <=> 4-(4-Deoxy-alpha-D-gluc-4-enuronosyl)-D-galacturonate + Pectate (R02361, EC 4.2.2.2). Catalysed by pectate lyase: PITG_04668, PITG_08632, PITG_08633, PITG_08634, PITG_08635, PITG_08638, PITG_08646, PITG_08647, PITG_09254, PITG_09255, PITG_09256, PITG_09257, PITG_09258, PITG_09259, PITG_10424, PITG_12828, PITG_12829, PITG_14167, PITG_14168, PITG_14287, PITG_14288, PITG_15296, PITG_15299, PITG_16160, PITG_17207, PITG_17208, PITG_17210, PITG_18477, PITG_18478, PITG_18482, PITG_19366, PITG_21714, PITG_22166, PITG_22227.
- D-Ribulose 5-phosphate <=> D-Xylulose 5-phosphate (R01529, EC 5.1.3.1). Catalysed by ribulose-phosphate 3-epimerase: PITG_03992, PITG_20687.

## Compounds on the reference map, across all species
Pyruvate; 2-Oxoglutarate; UDP-glucose; D-Glucose 1-phosphate; Glycerone phosphate; Glycerol; UDP-glucuronate; D-Xylose; D-Glucuronate; D-Ribulose 5-phosphate; 2-Dehydro-3-deoxy-D-gluconate; D-Arabinose; D-Xylulose 5-phosphate; L-Arabinose; Glycolaldehyde; D-Ribulose; D-Xylulose; L-Xylulose; D-Galacturonate; Xylitol; 2,5-Dioxopentanoate; Pectate; Ribitol; D-Lyxose; D-Xylonate; L-Ribulose; D-Mannonate; L-Arabitol; D-Tagaturonate; 3-Dehydro-L-gulonate; Pectin; CDP-ribitol; L-Gulonate; D-Altronate; D-Fructuronate; D-Ribitol 5-phosphate; L-Ribulose 5-phosphate; L-Lyxose; D-Arabitol; D-Xylonolactone; Digalacturonate; L-Glyceraldehyde; D-Xylono-1,4-lactone; beta-D-Glucuronoside; L-Xylulose 5-phosphate; 2-Dehydro-3-deoxy-D-xylonate; 5-Dehydro-4-deoxy-D-glucuronate; (4S)-4,6-Dihydroxy-2,5-dioxohexanoate; (4R,5S)-4,5,6-Trihydroxy-2,3-dioxohexanoate; D-Glucuronate 1-phosphate; L-Xylonate; L-Lyxonate; 4-(4-Deoxy-alpha-D-gluc-4-enuronosyl)-D-galacturonate; L-Xylulose 1-phosphate; 3-Dehydro-L-gulonate 6-phosphate; L-Galactonate; 2-Dehydro-3-deoxy-L-galactonate; 3,6-Anhydro-alpha-L-galactopyranose; 3,6-Anhydro-L-galactonate; D-Ribulose 1-phosphate; 4-Deoxy-L-threo-hex-4-enopyranuronate

## Related pathways
- Glycolysis / Gluconeogenesis; Citrate cycle (TCA cycle); Pentose phosphate pathway; Galactose metabolism; Ascorbate and aldarate metabolism; Amino sugar and nucleotide sugar metabolism; Glycerolipid metabolism; Inositol phosphate metabolism; Riboflavin metabolism
